Organism: Oropetium thomaeum
Source: MapMan bin assignment (PLAZA 5.0)

Genes assigned to this bin (1):
- Ot_Chr9_g20305

MapMan bin: Protein biosynthesis > translation elongation > eEF5 poly-P/G elongation factor activity > regulatory eEF5 hypusination > deoxyhypusine synthase
Identifier: 17.5.3.2.1
Parent bin: Protein biosynthesis > translation elongation > eEF5 poly-P/G elongation factor activity > regulatory eEF5 hypusination
